External stimuli response > pathogen > pattern-triggered immunity (PTI) network > bacterial elicitor response > protein kinase (BSK1)
Cucumis sativus L., MapMan bin assignment (PLAZA 5.0)

Identifier: 26.9.1.1.2
Parent bin: External stimuli response > pathogen > pattern-triggered immunity (PTI) network > bacterial elicitor response

Genes assigned to this bin (3):
- CsaV3_4G037140
- CsaV3_6G012760
- CsaV3_6G031680
